Lipid metabolism pathway
Mus musculus pathway, WikiPathways WP3965
This pathway was inferred from Homo sapiens pathway WP3965.gpml (WP3965_r137668) with a 96.0% conversion rate.
Classified as: obesity; lipid metabolic pathway; white fat cell

Lipid metabolism is the break down or storage of fats for energy.  These fats are obtained from food or synthesized by an animal's liver. Lipid metabolism occurs in plants, though the processes differ in some ways compared to animals. Lipogenesis is the process of synthesizing fats. Lipid metabolism often begins with hydrolysis, which occurs when a chemical breaks down as a reaction to coming in contact with water. Since lipids (fats) are hydrophobic, hydrolysis in lipid metabolism occurs in the cytoplasm which ends up creating glycerol and fatty acids. Due to the hydrophobic nature of lipids they require special transport proteins known as lipoproteins, which are hydrophilic. Lipoproteins are categorized by their density levels. The varying densities between the types of lipoproteins are characteristic to what type of fats they transport. Some lipoproteins are synthesized in the liver; others originate elsewhere.
Description source: Wikipedia.

Proteins on this pathway have targeted assays available via the CPTAC Assay Portal.

Interactions (the order is not curated; it follows the arrows of the diagram):
1. Pyruvate [mitochondria] => Acetyl-CoA (mit) [mitochondria] (catalysed by Pdha1 [mitochondria])
2. Acetyl-CoA (mit) [mitochondria] => Citrate
3. Citrate => Acetyl-CoA (cyt) (catalysed by Acly)
4. Acetyl-CoA (cyt) => Malonyl-CoA (catalysed by Acaca)
5. Malonyl-CoA => Palimitate (catalysed by Fasn)
6. Palimitate => Palimitate-CoA (catalysed by Acsbg1)
7. Palimitate-CoA -> [Fatty acid elongation]
8. Palimitate-CoA -> [Glycerolipid metabolism]
9. Palimitate-CoA => [Glycerophospholipid metabolism]
10. [Glycerolipid metabolism] -> TAG [vesicle]
11. TAG [vesicle] => DAG [vesicle] (catalysed by Pnpla2)
12. DAG [vesicle] => MAG [vesicle] (catalysed by Lipe)
13. MAG [vesicle] => Free fatty acids
14. BCAA [mitochondria] => BCFA (catalysed by Bckdha [mitochondria])
15. AKT (Akt3, Akt2, Akt1) stimulates Acly
16. Acetate => Acetyl-CoA (cyt) (catalysed by Acss2)
17. PKA regulatory subunit type I; PKA regulatory subunit type II; PKA catalytic subunit (PRKACG:Prkaca:Prkar1a:Prkar2b:Prkar2a:Prkar1b:Prkacb complex) stimulates Acly
18. PKA regulatory subunit type I; PKA regulatory subunit type II; PKA catalytic subunit (PRKACG:Prkaca:Prkar1a:Prkar2b:Prkar2a:Prkar1b:Prkacb complex) stimulates Abhd5
19. PKA regulatory subunit type I; PKA regulatory subunit type II; PKA catalytic subunit (PRKACG:Prkaca:Prkar1a:Prkar2b:Prkar2a:Prkar1b:Prkacb complex) stimulates Lipe
20. Abhd5 stimulates Pnpla2 (dashed line)
21. AMPK subunit α; AMPK subunit β; AMPK subunit γ (Prkag3:Prkag1:Prkaa1:Prkab2:Prkab1:Prkaa2:Prkag2 complex) -| Acaca
22. Hilpda -| Pnpla2 (PMID 29256392)
23. Plin1 -| Lipe (dashed line; PMID 23399566)

Genes and proteins (28): Akt3, Plin1, Hilpda, Pnpla2, Lipe, Acaca, Prkag3, Pdha1, Prkag1, Abhd5, Bckdha, Fasn, Acly, Prkaa1, Acss2, Prkab2, Akt2, Prkab1, Prkaa2, Akt1, Prkag2, Acsbg1, Prkaca, Prkar1a, Prkar2b, Prkar2a, Prkar1b, Prkacb

Metabolites: BCAA, BCFA, Pyruvate, Acetyl-CoA (mit), Citrate, Acetyl-CoA (cyt), Malonyl-CoA, Palimitate, Palimitate-CoA, Acetate, TAG, DAG, MAG, Free fatty acids

Linked pathways: Glycerolipid metabolism; Fatty acid elongation; Glycerophospholipid metabolism
Diagram labels: Mitochondria; rate limiting step; Lipogenesis; Lipolysis; Lipid droplet
Notes on components:
- Acaca: P:S23,P:S29,P:S79,P:S47,P:S49
- BCAA: Branched-chain amino acid
- Acly: P:S455,P:S653,P:S1090
- Acss2: P:S30,P:S263,P:S267
- BCFA: Branched-chain fatty acid
- MAG: Monoglyceride
References:
- Zhang X et al. (2017) Inhibition of intracellular lipolysis promotes human cancer cell adaptation to hypoxia. Elife. PMID 29256392
- Asfa AS et al. (2016) Phosphoprotein network analysis of white adipose tissues unveils deregulated pathways in response to high-fat diet. Sci Rep. PMID 27180971
- Grahn TH et al. (2013) FSP27 and PLIN1 interaction promotes the formation of large lipid droplets in human adipocytes. Biochem Biophys Res Commun. PMID 23399566